Organism: Acer yangbiense. Proteins placed by automatic annotation (unreviewed entries).

Sub-pathway: chorismate from D-erythrose 4-phosphate and phosphoenolpyruvate
Step 1 of 7: 3-deoxy-7-phosphoheptulonate synthase (EC 2.5.1.54). Genes: EZV62_021926 (A0A5C7H742), EZV62_019213 (A0A5C7HAQ3), EZV62_014735 (A0A5C7HVE4)
  D-erythrose 4-phosphate + phosphoenolpyruvate + H2O = 7-phospho-2-dehydro-3-deoxy-D-arabino-heptonate + phosphate [RHEA:14717]
Step 5 of 7: shikimate kinase (EC 2.7.1.71). Genes: EZV62_022372 (A0A5C7H800), EZV62_015096 (A0A5C7HTT3)
  shikimate + ATP = 3-phosphoshikimate + ADP + H(+) [RHEA:13121]
Step 6 of 7: 3-phosphoshikimate 1-carboxyvinyltransferase (EC 2.5.1.19). Genes: EZV62_009676 (A0A5C7I2M9)
  3-phosphoshikimate + phosphoenolpyruvate = 5-O-(1-carboxyvinyl)-3-phosphoshikimate + phosphate [RHEA:21256]
Step 7 of 7: chorismate synthase (EC 4.2.3.5). Genes: EZV62_025426 (A0A5C7GY98)
  5-O-(1-carboxyvinyl)-3-phosphoshikimate = chorismate + phosphate [RHEA:21020]

Not placed at a step:
Other members. Genes: EZV62_007038 (A0A5C7I862), EZV62_007037 (A0A5C7IAP4), EZV62_001586 (A0A5C7IUK5)

Pathway: chorismate biosynthesis (metabolic intermediate biosynthesis) in Acer yangbiense.
